MapMan bin: Solute transport > carrier-mediated transport > IT superfamily > DASS family > dicarboxylate:malate antiporter (DIT)
Species: Magnolia biondii
Database: MapMan bin assignment (PLAZA 5.0)
Identifier: 24.2.7.1.2
Parent bin: Solute transport > carrier-mediated transport > IT superfamily > DASS family

Genes assigned to this bin (2):
- MBI01_g18880_MAGBIO
- MBI06_g22315_MAGBIO
